MapMan bin: Cell wall organisation > Casparian strip formation > SCHENGEN (SGN) signal transduction chain > CIF-peptide receptor kinase (SGN3)
Species: Beta vulgaris subsp. vulgaris
Database: MapMan bin assignment (MapMan store resource 534)
Identifier: 21.10.1.3
Parent bin: Cell wall organisation > Casparian strip formation > SCHENGEN (SGN) signal transduction chain

Genes assigned to this bin (2):
- bv5_117470_npus
- bv9_202710_keyx
